Galactose metabolism in Brevundimonas abyssalis TAR-001

Class: Carbohydrate metabolism. Proteins placed by automatic annotation (unreviewed entries).

Member: UDP-glucose 4-epimerase (EC 5.1.3.2). Genes: MBEBAB_2167 (A0A8E0TRW1)
  UDP-alpha-D-glucose = UDP-alpha-D-galactose [RHEA:22168]
